Complex: Predicted complex MAGEB2-PURB-ZBTB41
Organism: Homo sapiens
Complex Portal accession: CPX-19223

Components:
MAGEB2 (Melanoma-associated antigen B2, UniProt O15479)
ZBTB41 (Zinc finger and BTB domain-containing protein 41, UniProt Q5SVQ8)
PURB (Transcriptional regulator protein Pur-beta, UniProt Q96QR8)

hu.MAP: huMAP3_02503.1
Evidence: machine learning method evidence used in automatic assertion (ECO:0008004)